UMP biosynthesis via de novo pathway in Pyruvatibacter mobilis

Class: Pyrimidine metabolism. Proteins placed by automatic annotation (unreviewed entries).

Sub-pathway: (S)-dihydroorotate from bicarbonate
Step 1 of 3: carbamoyl-phosphate synthase (glutamine-hydrolyzing) (EC 6.3.5.5); glutaminase (EC 3.5.1.2). Genes: carA (GTQ45_14685, A0A845QHJ8)
  hydrogencarbonate + L-glutamine + 2 ATP + H2O = carbamoyl phosphate + L-glutamate + 2 ADP + phosphate + 2 H(+) [RHEA:18633]
  L-glutamine + H2O = L-glutamate + NH4(+) [RHEA:15889]
Step 1 of 3: carbamoyl-phosphate synthase (glutamine-hydrolyzing) (EC 6.3.5.5); carbamoyl-phosphate synthase (ammonia) (EC 6.3.4.16). Genes: carB (GTQ45_14700, A0A845QFB6)
  hydrogencarbonate + L-glutamine + 2 ATP + H2O = carbamoyl phosphate + L-glutamate + 2 ADP + phosphate + 2 H(+) [RHEA:18633]
  hydrogencarbonate + NH4(+) + 2 ATP = carbamoyl phosphate + 2 ADP + phosphate + 2 H(+) [RHEA:18029]
Step 2 of 3: aspartate carbamoyltransferase (EC 2.1.3.2). Genes: pyrB (GTQ45_08430, A0A845QBW2)
  carbamoyl phosphate + L-aspartate = N-carbamoyl-L-aspartate + phosphate + H(+) [RHEA:20013]
Step 3 of 3: dihydroorotase (EC 3.5.2.3). Genes: pyrC (GTQ45_11550, A0A845QD60)
  (S)-dihydroorotate + H2O = N-carbamoyl-L-aspartate + H(+) [RHEA:24296]

Sub-pathway: orotate from (S)-dihydroorotate (quinone route)
Step 1 of 1: dihydroorotate dehydrogenase (quinone) (EC 1.3.5.2). Genes: GTQ45_03360 (A0A845Q7Y3)
  (S)-dihydroorotate + a quinone = orotate + a quinol [RHEA:30187]

Sub-pathway: UMP from orotate
Step 1 of 2: orotate phosphoribosyltransferase (EC 2.4.2.10). Genes: pyrE (GTQ45_08630, A0A845QBD3)
  orotidine 5'-phosphate + diphosphate = orotate + 5-phospho-alpha-D-ribose 1-diphosphate [RHEA:10380]
Step 2 of 2: orotidine-5'-phosphate decarboxylase (EC 4.1.1.23). Genes: pyrF (GTQ45_03815, A0A845Q8T8)
  orotidine 5'-phosphate + H(+) = UMP + CO2 [RHEA:11596]
